Pathway: Ubiquitin mediated proteolysis - Bombyx mandarina (wild silkworm)
KEGG pathway bman04120
Organism: Bombyx mandarina (wild silkworm) (Eukaryotes > Animals > Insects > Lepidoptera)
The steps and any description are KEGG's general ones. This genome's genes are matched to them by orthology.
Class: Genetic Information Processing > Folding, sorting and degradation

[Genes]
  114243078: ubiquitin-conjugating enzyme E2 R2 isoform X1 [K02207; EC 2.3.2.23]
  RpL40 (114246122): ubiquitin-large subunit ribosomal protein L40e [K02927]
  RpS27A (114251525): ubiquitin-40S ribosomal protein S27a [K02977]
  SkpA (114248511): S-phase kinase-associated protein 1 [K03094]
  114241799: TNF receptor-associated factor 4-like [K03175; EC 2.3.2.27]
  Uba1 (114240963): ubiquitin-like modifier-activating enzyme 1 isoform X1 [K03178; EC 6.2.1.45]
  Cul1 (114241891): cullin-1 [K03347]
  shtd (114248224): anaphase-promoting complex subunit 1-like isoform X1 [K03348]
  morula (114244904): anaphase-promoting complex subunit 2 [K03349]
  Cdc27 (114247671): anaphase-promoting complex subunit 3 [K03350]
  APC4 (114245017): anaphase-promoting complex subunit 4 [K03351]
  ida (114250987): anaphase-promoting complex subunit 5 [K03352]
  Cdc16 (114239999): anaphase-promoting complex subunit 6 [K03353]
  114246026: anaphase-promoting complex subunit 8 [K03355]
  APC10 (114245288): anaphase-promoting complex subunit 10 [K03357]
  slmb (114243504): F-box and WD-40 domain protein 1/11 [K03362]
  fzr (114242573): cell division cycle 20-like protein 1, cofactor of APC complex [K03364]
  Roc1a (114248509): RING-box protein 1A [K03868; EC 2.3.2.32]
  Cul3 (114252788): cullin 3 [K03869]
  Cul2 (114240649): cullin 2 [K03870]
  Vhl (114249453): von Hippel-Lindau disease tumor supressor [K03871]
  EloC (114245062): elongin-C [K03872]
  EloB (114240008): elongin-B [K03873]
  114244364: F-box and leucine-rich repeat protein 1 (S-phase kinase-associated protein 2) [K03875]
  114247524: cysteine and histidine-rich protein 1 [K04506; EC 2.3.2.27]
  114248912: E3 ubiquitin-protein ligase SIAH1-like [K04506; EC 2.3.2.27]
  114251107: ubiquitin-conjugating enzyme E2 J2-like [K04554; EC 2.3.2.23]
  Ubc4 (114244551): ubiquitin-conjugating enzyme E2-22 kDa [K04649; EC 2.3.2.23]
  Smurf (114240596): E3 ubiquitin-protein ligase SMURF2 [K04678; EC 2.3.2.26]
  Su(var)2-10 (114252960): E3 SUMO-protein ligase PIAS1 [K04706; EC 2.3.2.-]
  Cbl (114246703): E3 ubiquitin-protein ligase CBL [K04707; EC 2.3.2.27]
  Su(dx) (114250949): E3 ubiquitin-protein ligase Su(dx) isoform X1 [K05633; EC 2.3.2.26]
  LOC114251521 (114251521): E3 ubiquitin-protein ligase Mdm2-like [K06643; EC 2.3.2.27]
  vih (114249437): ubiquitin-conjugating enzyme E2 C [K06688; EC 2.3.2.23]
  RhoBTB (114253057): Rho-related BTB domain-containing protein 1/2 [K07868]
  114248257: LOW QUALITY PROTEIN: polyubiquitin-C [K08770]
  STUB1 (114240644): E3 ubiquitin-protein ligase CHIP [K09561; EC 2.3.2.27]
  114244164: E3 ubiquitin-protein ligase COP1-like [K10143; EC 2.3.2.27]
  Rchy1 (114240133): RING finger and CHY zinc finger domain-containing protein 1 [K10144; EC 2.3.2.27]
  ago (114252717): F-box/WD repeat-containing protein 7 isoform X1 [K10260]
  Keap1 (114245904): kelch-like protein 19 [K10456]
  abo (114250455): de-etiolated-1 [K10571]
  Ubc6 (114240315): ubiquitin-conjugating enzyme E2-17 kDa isoform X1 [K10573; EC 2.3.2.23]
  Ube2g1 (114247707): ubiquitin-conjugating enzyme E2 G1 isoform X1 [K10575; EC 2.3.2.23]
  UbcE2H (114251687): ubiquitin-conjugating enzyme E2 H [K10576; EC 2.3.2.23]
  lwr (114252530): ubiquitin-conjugating enzyme E2 I [K10577]
  114243961: ubiquitin-conjugating enzyme E2 J1-like [K10578; EC 2.3.2.23]
  UbcE2M (114247186): NEDD8-conjugating enzyme Ubc12 [K10579; EC 2.3.2.34]
  Ubc13 (114244014): ubiquitin-conjugating enzyme E2 N [K10580; EC 2.3.2.23]
  114244015: ubiquitin-conjugating enzyme E2 N [K10580; EC 2.3.2.23]
  114253197: (E3-independent) E2 ubiquitin-conjugating enzyme isoform X1 [K10581; EC 2.3.2.24]
  114248248: ubiquitin-conjugating enzyme E2 Q2 [K10582; EC 2.3.2.23]
  114251807: ubiquitin-conjugating enzyme E2Q-like protein 1 [K10582; EC 2.3.2.23]
  114249634: ubiquitin-conjugating enzyme E2 S [K10583; EC 2.3.2.23]
  Bruce (114246430): baculoviral IAP repeat-containing protein 6 [K10586; EC 2.3.2.23]
  Ube3a (114241783): ubiquitin-protein ligase E3A isoform X1 [K10587; EC 2.3.2.26]
  114248878: ubiquitin-protein ligase E3B [K10588; EC 2.3.2.26]
  ctrip (114251863): E3 ubiquitin-protein ligase TRIP12 isoform X1 [K10590; EC 2.3.2.26]
  Nedd4 (114244596): E3 ubiquitin-protein ligase Nedd-4 isoform X1 [K10591; EC 2.3.2.26]
  hyd (114241635): E3 ubiquitin-protein ligase UBR5 isoform X1 [K10593; EC 2.3.2.26]
  HERC2 (114245529): probable E3 ubiquitin-protein ligase HERC2 [K10595; EC 2.3.2.26]
  Ube4A (114248159): ubiquitin conjugation factor E4 A [K10596; EC 2.3.2.27]
  Ube4B (114242299): ubiquitin conjugation factor E4 B [K10597; EC 2.3.2.27]
  114242005: RING-type E3 ubiquitin-protein ligase PPIL2 [K10598; EC 5.2.1.8]
  Prp19 (114247030): pre-mRNA-processing factor 19 [K10599; EC 2.3.2.27]
  sip3 (114240257): E3 ubiquitin-protein ligase synoviolin A [K10601; EC 2.3.2.27]
  114252134: breast cancer type 1 susceptibility protein homolog [K10605; EC 2.3.2.27]
  Fancl (114249588): E3 ubiquitin-protein ligase FANCL [K10606; EC 2.3.2.27]
  114241888: uncharacterized protein LOC114241888 isoform X1 [K10608; EC 2.3.2.27]
  Cul4 (114247467): cullin-4B [K10609]
  pic (114243827): DNA damage-binding protein 1 [K10610]
  Roc2 (114249815): RING-box protein 2 [K10611]
  Cul5 (114248844): cullin 5 [K10612]
  Herc4 (114240759): probable E3 ubiquitin-protein ligase HERC4 isoform X1 [K10615; EC 2.3.2.26]
  Aos1 (114239266): SUMO-activating enzyme subunit 1 [K10684; EC 6.2.1.45]
  Uba3 (114243594): NEDD8-activating enzyme E1 catalytic subunit [K10686; EC 6.2.1.64]
  114246048: NEDD8-conjugating enzyme UBE2F-like [K10687; EC 2.3.2.34]
  114242203: ubiquitin-conjugating enzyme E2 W [K10688; EC 2.3.2.23, 2.3.2.25]
  Diap2 (114245563): baculoviral IAP repeat-containing protein 7-A [K16060]
  Iap (114245565): baculoviral IAP repeat-containing protein 2-like isoform X1 [K16061]
  114241995: ubiquitin-conjugating enzyme E2-24 kDa isoform X1 [K20217; EC 2.3.2.23]
  114242953: anaphase-promoting complex subunit 15 [K25228]
